Organism: Tengunoibacter tsumagoiensis. Proteins placed by automatic annotation (unreviewed entries).

Member. Genes: KTT_26520 (A0A402A0Z6)
  C-terminal L-cysteinyl-[HypE protein] + carbamoyl phosphate + ATP + H2O = C-terminal S-carboxamide-L-cysteinyl-[HypE protein] + AMP + phosphate + diphosphate + H(+) [RHEA:55636]

Pathway: [NiFe] hydrogenase maturation (protein modification) in Tengunoibacter tsumagoiensis.
